A KEGG organism pathway
Organism: Rahnella inusitata (Prokaryotes > Bacteria > Enterobacteria > Rahnella)
Projected from a reference pathway through KEGG orthologs, so not all of it need apply to this organism.

## Reaction sequence 1 (genes listed for only part of it)
1. L-Glutamate => 4-Aminobutanoate. Reaction R00261. No gene is listed for this step.
2. 4-Aminobutanoate <=> Succinate semialdehyde. 4-Aminobutanoate + 2-Oxoglutarate <=> Succinate semialdehyde + L-Glutamate (R01648, EC 2.6.1.19). Catalysed by 4-aminobutyrate aminotransferase: I2123_23840.
3. Succinate semialdehyde => Succinate. Succinate semialdehyde + NAD+ + H2O <=> Succinate + NADH + H+ (R00713, EC 1.2.1.16, 1.2.1.24). Catalysed by succinate-semialdehyde dehydrogenase / glutarate-semialdehyde dehydrogenase: I2123_08700, I2123_21550, I2123_23845; succinate-semialdehyde dehydrogenase: I2123_23515. Alternatively: Succinate semialdehyde + NADP+ + H2O <=> Succinate + NADPH + H+ (R00714, EC 1.2.1.16, 1.2.1.79). Catalysed by succinate-semialdehyde dehydrogenase / glutarate-semialdehyde dehydrogenase: I2123_08700, I2123_21550, I2123_23845; succinate-semialdehyde dehydrogenase: I2123_23515.

## Further reactions
- Succinate <=> Fumarate. Quinone + Succinate <=> Hydroquinone + Fumarate (R02164, EC 1.3.5.1). Catalysed by succinate dehydrogenase flavoprotein subunit: sdhA (I2123_17420); succinate dehydrogenase iron-sulfur subunit: I2123_17415; succinate dehydrogenase cytochrome b subunit: sdhC (I2123_17430); succinate dehydrogenase membrane anchor subunit: sdhD (I2123_17425); succinate dehydrogenase flavoprotein subunit: frdA (I2123_04130); succinate dehydrogenase iron-sulfur subunit: I2123_04125; succinate dehydrogenase subunit C: frdC (I2123_04120); succinate dehydrogenase subunit D: frdD (I2123_04115).
- Pyruvate => Acetyl-CoA. Acetyl-CoA + Formate <=> CoA + Pyruvate (R00212, EC 2.3.1.54). Catalysed by formate C-acetyltransferase: pflB (I2123_16520).
- Pyruvate => (S)-2-Acetolactate. (S)-2-Acetolactate + CO2 <=> 2 Pyruvate (R00226, EC 2.2.1.6). Catalysed by acetolactate synthase I/II/III large subunit: I2123_00970, ilvI (I2123_20260), alsS (I2123_20835); acetolactate synthase I/III small subunit: ilvN (I2123_20255); acetolactate synthase II small subunit: ilvM (I2123_00965).
- (S)-2-Acetolactate => (R)-Acetoin. (S)-2-Acetolactate <=> (R)-Acetoin + CO2 (R02948, EC 4.1.1.5). Catalysed by acetolactate decarboxylase: budA (I2123_20830).
- (R)-Acetoin <=> (R,R)-Butane-2,3-diol. (R,R)-Butane-2,3-diol + NAD+ <=> (R)-Acetoin + NADH + H+ (R02946, EC 1.1.1.4). Catalysed by meso-butanediol dehydrogenase / (S,S)-butanediol dehydrogenase / diacetyl reductase: I2123_22760.
- Diacetyl => (R)-Acetoin. (R)-Acetoin + NAD+ <=> Diacetyl + NADH + H+ (R02855, EC 1.1.1.303). Catalysed by meso-butanediol dehydrogenase / (S,S)-butanediol dehydrogenase / diacetyl reductase: I2123_22760.
- Diacetyl => (S)-Acetoin. Diacetyl + NADH + H+ <=> (S)-Acetoin + NAD+ (R09078, EC 1.1.1.304). Catalysed by meso-butanediol dehydrogenase / (S,S)-butanediol dehydrogenase / diacetyl reductase: I2123_22760; meso-butanediol dehydrogenase / (S,S)-butanediol dehydrogenase / diacetyl reductase: I2123_00575.
- (S)-Acetoin <=> (S,S)-Butane-2,3-diol. (S,S)-Butane-2,3-diol + NAD+ <=> (S)-Acetoin + NADH + H+ (R03707, EC 1.1.1.76). Catalysed by meso-butanediol dehydrogenase / (S,S)-butanediol dehydrogenase / diacetyl reductase: I2123_22760; meso-butanediol dehydrogenase / (S,S)-butanediol dehydrogenase / diacetyl reductase: I2123_00575.
- Pyruvate => Acetyl-CoA. 2 Reduced ferredoxin + Acetyl-CoA + CO2 + 2 H+ <=> 2 Oxidized ferredoxin + Pyruvate + CoA (R01196, EC 1.2.7.1). Catalysed by pyruvate-ferredoxin/flavodoxin oxidoreductase: nifJ (I2123_12405).
- Butanal => Butanoyl-CoA. Butanal + CoA + NAD+ <=> Butanoyl-CoA + NADH + H+ (R01172, EC 1.2.1.10). Catalysed by acetaldehyde dehydrogenase / alcohol dehydrogenase: adhE (I2123_14680).
- Crotonoyl-CoA => Butanoyl-CoA. Butanoyl-CoA + NAD+ <=> Crotonoyl-CoA + NADH + H+ (R01171, EC 1.3.1.44). Catalysed by enoyl-[acyl-carrier protein] reductase / trans-2-enoyl-CoA reductase (NAD+): I2123_23630.
- Crotonoyl-CoA <=> (S)-3-Hydroxybutanoyl-CoA. (S)-3-Hydroxybutanoyl-CoA <=> Crotonoyl-CoA + H2O (R03026, EC 4.2.1.17). Catalysed by 3-hydroxyacyl-CoA dehydrogenase / enoyl-CoA hydratase / 3-hydroxybutyryl-CoA epimerase: fadJ (I2123_08045); 3-hydroxyacyl-CoA dehydrogenase / enoyl-CoA hydratase / 3-hydroxybutyryl-CoA epimerase / enoyl-CoA isomerase: fadB (I2123_00445).
- (S)-3-Hydroxybutanoyl-CoA <=> Acetoacetyl-CoA. (S)-3-Hydroxybutanoyl-CoA + NAD+ <=> Acetoacetyl-CoA + NADH + H+ (R01975, EC 1.1.1.35). Catalysed by 3-hydroxyacyl-CoA dehydrogenase / enoyl-CoA hydratase / 3-hydroxybutyryl-CoA epimerase: fadJ; 3-hydroxyacyl-CoA dehydrogenase / enoyl-CoA hydratase / 3-hydroxybutyryl-CoA epimerase / enoyl-CoA isomerase: fadB.
- (S)-3-Hydroxybutanoyl-CoA <=> (R)-3-Hydroxybutanoyl-CoA (R03276, EC 5.1.2.3). Catalysed by 3-hydroxyacyl-CoA dehydrogenase / enoyl-CoA hydratase / 3-hydroxybutyryl-CoA epimerase: fadJ; 3-hydroxyacyl-CoA dehydrogenase / enoyl-CoA hydratase / 3-hydroxybutyryl-CoA epimerase / enoyl-CoA isomerase: fadB.
- meso-2,3-Butanediol <=> (R)-Acetoin. meso-2,3-Butanediol + NAD+ <=> (R)-Acetoin + NADH + H+ (R10505, EC 1.1.1.-). Catalysed by meso-butanediol dehydrogenase / (S,S)-butanediol dehydrogenase / diacetyl reductase: I2123_22760; meso-butanediol dehydrogenase / (S,S)-butanediol dehydrogenase / diacetyl reductase: I2123_00575.

This pathway is Butanoate metabolism - Rahnella inusitata.
KEGG pathway riu00650
Class: Metabolism > Carbohydrate metabolism
